EMBL GEMs Rhizobium undicola ORS 992 ATCC 700741: Methylglyoxal Metabolism
Organism: Rhizobium undicola ORS 992 ATCC 700741
4 reactions and 6 genes.
The model file names no subsystems; reactions are grouped by the subsystem or pathway that their identifiers have in BiGG, VMH, KEGG or MetaCyc, so a group may be only a fragment of its pathway.

1. Methylglyoxal synthase (MGSA), EC 4.2.3.3
   Dihydroxyacetone phosphate -> Methylglyoxal + Phosphate  (cytosol)
   Genes: WP_027486000.1 or WP_027488711.1 (can also be spontaneous)

2. Aldose reductase (methylglyoxal) (ALR2), EC 1.1.1.-
   H+ + Methylglyoxal + NADPH -> Acetol + NADP+  (cytosol)
   Genes: WP_027487036.1 or WP_027489157.1

3. Lactoylglutathione lyase (LGTHL), EC 4.4.1.5
   Reduced glutathione + Methylglyoxal -> (R)-S-Lactoylglutathione  (cytosol)
   Genes: WP_027488497.1

4. Hydroxyacylglutathione hydrolase (GLYOX), EC 3.1.2.6
   H2O + (R)-S-Lactoylglutathione -> Reduced glutathione + H+ + D-Lactate  (cytosol)
   Genes: WP_027488318.1